Carbohydrate-active enzymes of one genome, by CAZy family (locus or protein name [GenBank protein]).
Glycoside Hydrolases (GH) in 107 proteins; GlycosylTransferases (GT) in 66 proteins; Polysaccharide Lyases (PL) in 7 proteins; Carbohydrate Esterases (CE) in 10 proteins; Auxiliary Activitys (AA) in 6 proteins; Carbohydrate-Binding Modules (CBM) in 35 proteins

GH1
  A7J05_22875 [APY88152.1]
  A7J05_24415 [APY88411.1]
GH2
  A7J05_08370 [APY85724.1]
  A7J05_04300 [APY85061.1]
  A7J05_23600 [APY88276.1]
  A7J05_02580 [APY84785.1]
GH3
  A7J05_23470 [APY88252.1]
  A7J05_12505 [APY86428.1]
  A7J05_04520 [APY90604.1]
  A7J05_34240 [APY91347.1]
  A7J05_05800 [APY85302.1]
GH3+CBM6
  A7J05_06370 [APY85394.1]
GH4
  A7J05_33035 [APY89868.1]
  A7J05_23720 [APY88293.1]
  A7J05_05600 [APY85268.1]
GH5
  A7J05_06405 [APY90660.1]
  A7J05_04260 [APY85054.1]
GH5+CBM10
  A7J05_02570 [APY84783.1]
GH6
  A7J05_35935 [APY91392.1]
  A7J05_22640 [APY88120.1]
  A7J05_27005 (fragment) [APY91156.1]
  A7J05_11785 [APY86302.1]
GH10
  A7J05_36090 [APY90360.1]
GH10+CBM13+GH62
  A7J05_35800 [APY90312.1]
GH10+CBM2
  A7J05_35335 [APY91377.1]
GH13
  A7J05_31400 [APY89600.1]
  A7J05_11620 [APY86272.1]
  A7J05_31395 [APY91255.1]
  A7J05_25770 [APY88638.1]
  A7J05_03405 [APY84923.1]
  A7J05_03415 [APY84925.1]
  A7J05_08585 [APY85761.1]
  A7J05_03520 [APY84940.1]
  A7J05_11615 [APY86271.1]
GH13+CBM41+CBM41
  A7J05_03515 [APY84939.1]
GH15
  A7J05_06785 [APY85458.1]
  A7J05_27745 [APY88987.1]
  A7J05_28090 [APY89043.1]
GH16
  A7J05_33360 [APY89918.1]
  A7J05_33735 [APY89982.1]
  A7J05_31280 [APY89582.1]
GH18
  A7J05_30445 [APY89437.1]
  A7J05_29870 [APY89344.1]
  A7J05_03925 [APY90585.1]
GH18+CBM5
  A7J05_29795 [APY89333.1]
GH20
  A7J05_14295 [APY86742.1]
  A7J05_23355 [APY91067.1]
  A7J05_22200 [APY88052.1]
GH23
  A7J05_19040 [APY90944.1]
  A7J05_19270 [APY90949.1]
GH25
  A7J05_11530 [APY86257.1]
  A7J05_12270 [APY86388.1]
GH27+CBM51
  A7J05_30895 [APY89513.1]
GH31
  A7J05_06365 [APY85393.1]
  A7J05_30090 [APY89380.1]
GH33
  A7J05_25630 [APY88614.1]
  A7J05_05955 [APY85328.1]
GH35
  A7J05_26810 [APY88823.1]
GH36
  A7J05_05065 [APY85179.1]
GH38
  A7J05_08295 [APY85712.1]
  A7J05_04255 [APY85053.1]
GH39
  A7J05_28335 [APY91185.1]
GH42
  A7J05_06390 [APY85398.1]
GH43
  A7J05_06340 [APY85388.1]
GH43+CBM91
  A7J05_06430 [APY90661.1]
GH46
  A7J05_07810 [APY90696.1]
GH51
  A7J05_06345 [APY85389.1]
GH64
  A7J05_05365 [APY85231.1]
GH65+CBM32
  A7J05_33340 [APY89914.1]
GH77
  A7J05_03490 [APY84935.1]
  A7J05_23765 [APY88302.1]
GH81
  A7J05_01535 [APY84618.1]
GH84+CBM32
  A7J05_23755 [APY88300.1]
GH89+CBM108
  A7J05_25805 [APY88644.1]
GH95
  A7J05_03615 [APY90571.1]
GH101
  A7J05_26805 [APY88822.1]
GH109
  A7J05_31715 [APY89648.1]
GH114
  A7J05_33060 [APY89873.1]
  A7J05_32405 [APY91283.1]
GH176
  A7J05_09905 [APY85985.1]
GH178
  A7J05_25290 [APY88560.1]
GH184
  A7J05_07120 [APY85516.1]
  A7J05_13030 [APY86516.1]
GHnc
  A7J05_22970 [APY91061.1]
  A7J05_25230 [APY88548.1]
  A7J05_13605 [APY86616.1]
  A7J05_27905 [APY89016.1]
  A7J05_26935 [APY88842.1]
  A7J05_32915 [APY89845.1]
  A7J05_17000 [APY87203.1]
  A7J05_12845 [APY86484.1]
  A7J05_21540 [APY87943.1]
GHnc+CBM50
  A7J05_04350 [APY85069.1]
  A7J05_28185 [APY91182.1]
  A7J05_21230 [APY87892.1]
  A7J05_21235 [APY87893.1]
GT1
  A7J05_02985 [APY84854.1]
  A7J05_08525 [APY85751.1]
  A7J05_04805 [APY85139.1]
  A7J05_07985 [APY85658.1]
  A7J05_24345 [APY88397.1]
  A7J05_01405 [APY84600.1]
GT2
  A7J05_01625 [APY84634.1]
  A7J05_21935 [APY88008.1]
  A7J05_09395 [APY85899.1]
  A7J05_08175 [APY85691.1]
  A7J05_21680 [APY87968.1]
  A7J05_17095 [APY87219.1]
  A7J05_29900 [APY89349.1]
  A7J05_31050 [APY89541.1]
  A7J05_22650 [APY88122.1]
  A7J05_21985 [APY88018.1]
  A7J05_14215 [APY86729.1]
  A7J05_21925 [APY91027.1]
  A7J05_28355 [APY89088.1]
  A7J05_18460 [APY90933.1]
  A7J05_11795 [APY90785.1]
  A7J05_22005 [APY88020.1]
  A7J05_04385 [APY85076.1]
  A7J05_07240 (fragment) [APY90683.1]
GT4
  A7J05_08155 [APY90705.1]
  A7J05_28065 [APY89039.1]
  A7J05_24850 [APY88479.1]
  A7J05_26215 [APY88718.1]
  A7J05_25280 [APY88558.1]
  A7J05_09360 [APY85893.1]
  A7J05_16960 [APY87198.1]
  A7J05_28200 [APY89061.1]
  A7J05_12860 [APY90808.1]
  A7J05_22010 [APY88021.1]
  A7J05_04335 [APY85067.1]
  A7J05_09320 [APY85887.1]
  A7J05_16985 [APY90898.1]
  A7J05_19405 [APY90955.1]
  A7J05_29465 [APY89275.1]
GT9
  A7J05_08140 (fragment) [APY90704.1]
GT20
  A7J05_19655 [APY87635.1]
GT28
  A7J05_26465 [APY88763.1]
GT35
  A7J05_11600 [APY86268.1]
GT39
  A7J05_20960 [APY87846.1]
GT51
  A7J05_13565 [APY86609.1]
  A7J05_22460 [APY91040.1]
  A7J05_20410 [APY87759.1]
  A7J05_16790 [APY87170.1]
  A7J05_18015 [APY90923.1]
GT81
  A7J05_19660 [APY87636.1]
GT87
  A7J05_19790 [APY90968.1]
  A7J05_25210 [APY91114.1]
  A7J05_24190 [APY91091.1]
GT89
  A7J05_23605 (fragment) [APY91077.1]
GT119
  A7J05_26460 [APY88762.1]
  A7J05_24050 [APY88350.1]
  A7J05_17790 [APY87334.1]
  A7J05_12200 [APY86374.1]
GT121
  A7J05_16970 [APY90897.1]
GTnc
  A7J05_28350 [APY89087.1]
  A7J05_16875 [APY87183.1]
  A7J05_21940 [APY88009.1]
  A7J05_05145 [APY90625.1]
  A7J05_08160 [APY85689.1]
  A7J05_21740 [APY87978.1]
PL1
  A7J05_06415 [APY85400.1]
  A7J05_04920 [APY85157.1]
PL1+CE8
  A7J05_32285 [APY89747.1]
PL3
  A7J05_06350 [APY85390.1]
PL8
  A7J05_08365 [APY85723.1]
PL12
  A7J05_09345 [APY85892.1]
PL31
  A7J05_26960 [APY88846.1]
CE4
  A7J05_34050 [APY90026.1]
  A7J05_08230 [APY85702.1]
  A7J05_04185 [APY85040.1]
CE4+GT2
  A7J05_22115 [APY88036.1]
CE7
  A7J05_04355 [APY85070.1]
CE9
  A7J05_19625 [APY87631.1]
CE12
  A7J05_06420 [APY85401.1]
CE14
  A7J05_13090 [APY86527.1]
  A7J05_13845 [APY86659.1]
AA10
  A7J05_35420 [APY90252.1]
  A7J05_22670 [APY88124.1]
  A7J05_35945 [APY90335.1]
  A7J05_28285 [APY89076.1]
  A7J05_33575 [APY89954.1]
AA10+CBM2
  A7J05_35940 [APY90334.1]
CBM2+GH18
  A7J05_11960 [APY90789.1]
CBM5+GH19
  A7J05_04530 [APY85098.1]
CBM6
  A7J05_04975 [APY85165.1]
  A7J05_05900 [APY85317.1]
CBM12
  A7J05_11575 [APY86263.1]
CBM20
  A7J05_00180 [APY84412.1]
CBM35
  A7J05_01820 [APY90517.1]
  A7J05_19610 [APY87628.1]
CBM42
  A7J05_35805 [APY91390.1]
CBM48+GH13
  A7J05_31385 [APY89599.1]
  A7J05_08580 [APY85760.1]
  A7J05_08595 [APY85763.1]
  A7J05_11565 [APY86261.1]
  A7J05_31410 [APY91256.1]
  A7J05_11630 [APY90783.1]
CBM50
  A7J05_04685 [APY85119.1]
  A7J05_22940 [APY88163.1]
CBM50+GHnc
  A7J05_33840 [APY89999.1]
CBMnc+GH92
  A7J05_09020 [APY90728.1]

Together, these records describe Streptomyces silaceus ACCC40021.